Oxidative phosphorylation - Orrella marina
KEGG pathway boz00190
Organism: Orrella marina (Prokaryotes > Bacteria > Betaproteobacteria > Orrella)
Genes are placed on KEGG's reference pathway by orthology. The organism may not use every step.
Class: Metabolism > Energy metabolism

Reactions
Succinate + Quinone => Fumarate + Hydroquinone. Quinone + Succinate <=> Hydroquinone + Fumarate (R02164, EC 1.3.5.1). Catalysed by succinate dehydrogenase flavoprotein subunit: DBV39_09120; succinate dehydrogenase iron-sulfur subunit: sdhB (DBV39_09115); succinate dehydrogenase cytochrome b subunit: sdhC (DBV39_09130); succinate dehydrogenase membrane anchor subunit: sdhD (DBV39_09125).
Ubiquinone + NADH + H+ => Ubiquinol + NAD+. Ubiquinone + NADH + H+ + 4 H+ <=> Ubiquinol + NAD+ + 4 H+ (R11945, EC 7.1.1.2). Catalysed by NADH-quinone oxidoreductase subunit A: DBV39_10560; NADH-quinone oxidoreductase subunit B: DBV39_10555; NADH-quinone oxidoreductase subunit C: DBV39_10550; NADH-quinone oxidoreductase subunit D: DBV39_10545; NADH-quinone oxidoreductase subunit E: DBV39_10540; NADH-quinone oxidoreductase subunit F: DBV39_10535; NADH-quinone oxidoreductase subunit G: DBV39_10530; NADH-quinone oxidoreductase subunit H: DBV39_10525; NADH-quinone oxidoreductase subunit I: DBV39_10520; NADH-quinone oxidoreductase subunit J: DBV39_10515; NADH-quinone oxidoreductase subunit K: DBV39_10510; NADH-quinone oxidoreductase subunit L: DBV39_10505; NADH-quinone oxidoreductase subunit M: DBV39_10500; NADH-quinone oxidoreductase subunit N: DBV39_10495.

Other genes on the map
DBV39_15385: cytochrome b [K00412]
DBV39_15380: cytochrome c1 [K00413]
DBV39_15590: protoheme IX farnesyltransferase [K02257; EC 2.5.1.141]
DBV39_15565: cytochrome c oxidase subunit 3 [K02276; EC 7.1.1.9]
ctaD (DBV39_15555): cytochrome c oxidase subunit I [K02274; EC 7.1.1.9]
coxB (DBV39_15550): cytochrome c oxidase subunit II [K02275; EC 7.1.1.9]
DBV39_15585: heme A synthase [K02259; EC 1.17.99.9]
ccoN (DBV39_07310): cytochrome-c oxidase, cbb3-type subunit I [K00404; EC 7.1.1.9]
ccoO (DBV39_07305): cytochrome-c oxidase, cbb3-type subunit II [K00405]
DBV39_07300: CcoQ/FixQ family Cbb3-type cytochrome c oxidase assembly chaperone [K00407]
ccoP (DBV39_07295): cytochrome-c oxidase, cbb3-type subunit III [K00406]
DBV39_10750: cytochrome bd-I ubiquinol oxidase subunit CydA [K00425; EC 7.1.1.7]
DBV39_11030: cytochrome ubiquinol oxidase subunit I [K00425; EC 7.1.1.7]
DBV39_18180: hypothetical protein [K00425; EC 7.1.1.7]
cydB (DBV39_10755): cytochrome d ubiquinol oxidase subunit II [K00426; EC 7.1.1.7]
cydB (DBV39_11025): cytochrome d ubiquinol oxidase subunit II [K00426; EC 7.1.1.7]
DBV39_17755: cytochrome BD ubiquinol oxidase subunit II [K00426; EC 7.1.1.7]
DBV39_18185: cytochrome oxidase [K00426; EC 7.1.1.7]
DBV39_10760: cytochrome bd-I oxidase subunit CydX [K00424; EC 7.1.1.7]
DBV39_11895: cytochrome C [K08738]
DBV39_16430: F0F1 ATP synthase subunit alpha [K02111; EC 7.1.2.2, 7.2.2.1]
atpD (DBV39_16440): F0F1 ATP synthase subunit beta [K02112; EC 7.1.2.2, 7.2.2.1]
DBV39_16435: F0F1 ATP synthase subunit gamma [K02115]
DBV39_16425: F0F1 ATP synthase subunit delta [K02113]
DBV39_16445: F0F1 ATP synthase subunit epsilon [K02114]
DBV39_16410: F0F1 ATP synthase subunit A [K02108]
DBV39_16420: F0F1 ATP synthase subunit B [K02109]
DBV39_16415: F0F1 ATP synthase subunit C [K02110]
DBV39_03210: inorganic diphosphatase [K01507; EC 3.6.1.1]
ppk1 (DBV39_17985): polyphosphate kinase 1 [K00937; EC 2.7.4.1]
ppk2 (DBV39_11620): polyphosphate kinase 2 [K22468; EC 2.7.4.34]
ppk2 (DBV39_14680): polyphosphate kinase 2 [K22468; EC 2.7.4.34]

Modules complete in this genome
Cytochrome c oxidase, cbb3-type (M00156)
Cytochrome bd ubiquinol oxidase (M00153)
NADH:quinone oxidoreductase, prokaryotes (M00144)
Succinate dehydrogenase, prokaryotes (M00149)
Cytochrome c oxidase, prokaryotes (M00155)
F-type ATPase, prokaryotes and chloroplasts (M00157)
